Organism: Schrenkiella parvula
Source: MapMan bin assignment (PLAZA 5.0)

Genes assigned to this bin (1):
- Sp7g29360

MapMan bin: Photosynthesis > photophosphorylation > photosystem II > photosynthetic acclimation > non-photochemical quenching (NPQ) > qH-type antenna quenching > NPQ-regulatory protein (ROQH1)
Identifier: 1.1.1.5.3.2.3
Parent bin: Photosynthesis > photophosphorylation > photosystem II > photosynthetic acclimation > non-photochemical quenching (NPQ) > qH-type antenna quenching
